UDP-N-acetyl-alpha-D-glucosamine biosynthesis in Bradyrhizobium shewense

Class: Nucleotide-sugar biosynthesis. Proteins placed by automatic annotation (unreviewed entries).

Sub-pathway: UDP-N-acetyl-alpha-D-glucosamine from N-acetyl-alpha-D-glucosamine 1-phosphate
Step 1 of 1: UDP-N-acetylglucosamine diphosphorylase (EC 2.7.7.23); glucosamine-1-phosphate N-acetyltransferase (EC 2.3.1.157). Genes: glmU (GA0061098_1015125, A0A1C3XGJ3)
  N-acetyl-alpha-D-glucosamine 1-phosphate + UTP + H(+) = UDP-N-acetyl-alpha-D-glucosamine + diphosphate [RHEA:13509]
  alpha-D-glucosamine 1-phosphate + acetyl-CoA = N-acetyl-alpha-D-glucosamine 1-phosphate + CoA + H(+) [RHEA:13725]
